# Cytoskeleton organisation > endoplasmic reticulum-cytoskeleton-plasma membrane interface > ER-anchored membrane contact site protein (SRC2)

Organism: Solanum lycopersicum
Source: MapMan bin assignment (MapMan store resource 539)

Genes assigned to this bin (3):
- LOC101248717 (protein SRC2 homolog)
- LOC101256625 (protein SRC2-like)
- LOC101263231 (protein SRC2 homolog)

Identifier: 20.7.2
Parent bin: Cytoskeleton organisation > endoplasmic reticulum-cytoskeleton-plasma membrane interface
